Tetrahydrofolate biosynthesis in Sulfuricaulis limicola

Class: Cofactor biosynthesis. Proteins placed by automatic annotation (unreviewed entries).

Sub-pathway: 2-amino-4-hydroxy-6-hydroxymethyl-7,8-dihydropteridine diphosphate from 7,8-dihydroneopterin triphosphate
Step 3 of 4: dihydroneopterin aldolase (EC 4.1.2.25); 7,8-dihydroneopterin epimerase (EC 5.1.99.8). Genes: SCL_0172 (A0A1B4XCI8)
  7,8-dihydroneopterin = 6-hydroxymethyl-7,8-dihydropterin + glycolaldehyde [RHEA:10540]
  7,8-dihydroneopterin = 7,8-dihydromonapterin [RHEA:45328]

Sub-pathway: 7,8-dihydrofolate from 2-amino-4-hydroxy-6-hydroxymethyl-7,8-dihydropteridine diphosphate and 4-aminobenzoate
Step 1 of 2: dihydropteroate synthase (EC 2.5.1.15). Genes: SCL_2072 (A0A1B4XHS2)
  (7,8-dihydropterin-6-yl)methyl diphosphate + 4-aminobenzoate = 7,8-dihydropteroate + diphosphate [RHEA:19949]
Step 2 of 2: tetrahydrofolate synthase (EC 6.3.2.17); dihydrofolate synthase (EC 6.3.2.12). Genes: SCL_0582 (A0A1B4XDM8)
  (6S)-5,6,7,8-tetrahydrofolyl-(gamma-L-Glu)(n) + L-glutamate + ATP = (6S)-5,6,7,8-tetrahydrofolyl-(gamma-L-Glu)(n+1) + ADP + phosphate + H(+) [RHEA:10580]
  7,8-dihydropteroate + L-glutamate + ATP = 7,8-dihydrofolate + ADP + phosphate + H(+) [RHEA:23584]
  (6R)-5,10-methylenetetrahydrofolyl-(gamma-L-Glu)(n) + L-glutamate + ATP = (6R)-5,10-methylenetetrahydrofolyl-(gamma-L-Glu)(n+1) + ADP + phosphate + H(+) [RHEA:51912]
  10-formyltetrahydrofolyl-(gamma-L-Glu)(n) + L-glutamate + ATP = 10-formyltetrahydrofolyl-(gamma-L-Glu)(n+1) + ADP + phosphate + H(+) [RHEA:51904]

Sub-pathway: 5,6,7,8-tetrahydrofolate from 7,8-dihydrofolate
Step 1 of 1: dihydrofolate reductase (EC 1.5.1.3). Genes: SCL_1885 (A0A1B4XH99)
  (6S)-5,6,7,8-tetrahydrofolate + NADP(+) = 7,8-dihydrofolate + NADPH + H(+) [RHEA:15009]

Not placed at a step:
Other members. Genes: SCL_0171 (A0A1B4XCJ2), SCL_1068 (A0A1B4XF11)
